One subsystem of AGORA2 Lachnospiraceae nov ERR2221369, a genome-scale metabolic model of Lachnospiraceae nov ERR2221369, version 2.01: 5 reactions and 5 genes.
Reactions are grouped by the subsystem they have in other AGORA2 strains.

1. N-acetylglutamate synthase, EC 2.3.1.1
   Acetyl-CoA + L-glutamate => N-acetyl-L-glutamate(2-) + CoA + H+  (cytoplasm)
   Genes: ERR2221369.contigs.RAST.CDS.1148

2. Acetylornithine deacetylase, reversible, EC 3.5.1.14, 3.5.1.16
   N(2)-acetyl-L-ornithine + H2O <=> Acetate + Ornithine  (cytoplasm)
   Genes: ERR2221369.contigs.RAST.CDS.1616 or ERR2221369.contigs.RAST.CDS.1621

3. ornithine carbamoyltransferase, EC 2.1.3.3
   Carbamoyl phosphate + Ornithine <=> L-citrulline + H+ + phosphate  (cytoplasm)
   Genes: ERR2221369.contigs.RAST.CDS.2334

4. N-acetyl-g-glutamyl-phosphate reductase, EC 1.2.1.38
   2-acetamido-5-oxopentanoate + NADP+ + phosphate <=> N-acetyl-L-gamma-glutamyl phosphate(3-) + H+ + NADPH  (cytoplasm)
   Genes: ERR2221369.contigs.RAST.CDS.1147

5. L-Glutamate 5-Semialdehyde Dehydratase (Spontaneous)
   L-Glutamate 5-semialdehyde => 1-Pyrroline-5-carboxylate + H2O + H+  (cytoplasm)

Genes: ERR2221369.contigs.RAST.CDS.1148, ERR2221369.contigs.RAST.CDS.1616, ERR2221369.contigs.RAST.CDS.1621, ERR2221369.contigs.RAST.CDS.1147, ERR2221369.contigs.RAST.CDS.2334

Subsystem: Urea cycle